pentose phosphate pathway (non-oxidative branch)

Organism: Solanum melongena
Source: EggplantCyc enzyme list, placed on PMN pathways by enzyme name (computationally predicted pathway/genome database)

Identifier: NONOXIPENT-PWY
Pathway class: Pentose Phosphate Pathways
Part of: pentose phosphate pathway
Linked pathways: D-ribulose 5-phosphate -> pentose phosphate pathway (oxidative branch) I
Evidence in the reference record: experimental

Summary (from the reference record of this pathway):
General Information: The pentose phosphate pathway is an alternative way of oxidizing glucose. This oxidation is coupled with NADPH synthesis. The pathway has two primary reaction sequences: the pentose phosphate pathway (oxidative branch) I and the pentose phosphate pathway (non-oxidative branch). In the former, β-D-glucose 6-phosphate is oxidized to D-ribulose 5-phosphate; this step is the source of reducing equivalents for biosynthesis reactions in the shape of NADPH. The subsequent non-oxidative portion (the branch represented here) represents a series of transaldolase and transketolase reactions, in which D-ribulose 5-phosphate is converted into β-D-fructofuranose 6-phosphate and D-glyceraldehyde 3-phosphate. As a result this pathway is a source of reducing power and is also important for the conversion of hexoses to pentoses. This pathway is usually understood to be cytosolic. However, it was shown in spinach that the complete set of pentose phosphate pathway enzymes could be found in the chloroplasts of leaf cells, whereas only enzymes covering the first two steps of the pathway could be found in the cytosol [PMID 12228497]. Additional information on the pathway and its enzymatic regulation can be found in.

Reactions in order:
1. D-ribulose 5-phosphate <=> D-xylulose 5-phosphate (EC 5.1.3.1; RIBULP3EPIM-RXN)
   enzyme: ribulose-phosphate 3-epimerase, encoded by SME2.5_16642.1_G00002.1, SME2.5_00136.1_G00017.1, SME2.5_00538.1_G00003.1, SME2.5_08140.1_G00002.1
2. D-ribulose 5-phosphate <=> D-ribose 5-phosphate (EC 5.3.1.6; RIB5PISOM-RXN)
   enzyme: ribose-5-phosphate isomerase, encoded by SME2.5_02439.1_G00003.1, SME2.5_02642.1_G00001.1, SME2.5_02747.1_G00009.1, SME2.5_23611.1_G00001.1
3. D-ribose 5-phosphate + D-xylulose 5-phosphate <=> D-sedoheptulose 7-phosphate + D-glyceraldehyde 3-phosphate (EC 2.2.1.1; 1TRANSKETO-RXN)
   enzyme: transketolase, encoded by SME2.5_05621.1_G00013.1, SME2.5_08404.1_G00002.1, SME2.5_10833.1_G00002.1
   follows step 1
4. D-sedoheptulose 7-phosphate + D-glyceraldehyde 3-phosphate <=> β-D-fructofuranose 6-phosphate + D-erythrose 4-phosphate (EC 2.2.1.2; TRANSALDOL-RXN)
   enzyme: transaldolase, encoded by SME2.5_00276.1_G00012.1, SME2.5_00484.1_G00011.1, SME2.5_05621.1_G00013.1, SME2.5_06478.1_G00002.1, SME2.5_10833.1_G00002.1
5. D-erythrose 4-phosphate + D-xylulose 5-phosphate <=> β-D-fructofuranose 6-phosphate + D-glyceraldehyde 3-phosphate (EC 2.2.1.1; 2TRANSKETO-RXN)
   enzyme: transketolase, encoded by SME2.5_05621.1_G00013.1, SME2.5_08404.1_G00002.1, SME2.5_10833.1_G00002.1

Genes (14): SME2.5_16642.1_G00002.1, SME2.5_00136.1_G00017.1, SME2.5_00538.1_G00003.1, SME2.5_08140.1_G00002.1, SME2.5_02439.1_G00003.1, SME2.5_02642.1_G00001.1, SME2.5_02747.1_G00009.1, SME2.5_23611.1_G00001.1, SME2.5_05621.1_G00013.1, SME2.5_08404.1_G00002.1, SME2.5_10833.1_G00002.1, SME2.5_00276.1_G00012.1, SME2.5_00484.1_G00011.1, SME2.5_06478.1_G00002.1
